# Photosynthesis > photophosphorylation > photosystem I > PS-I complex

Organism: Schrenkiella parvula
Source: MapMan bin assignment (PLAZA 5.0)

Photosynthesis > photophosphorylation > photosystem I > PS-I complex > component PsaK (2):
Sp1g26220, Sp4g16930

Photosynthesis > photophosphorylation > photosystem I > PS-I complex > component PsaL (1):
- Sp7g09420

Photosynthesis > photophosphorylation > photosystem I > PS-I complex > component PsaN (1):
- Sp2g27110

Photosynthesis > photophosphorylation > photosystem I > PS-I complex > component PsaO (1):
- Sp1g07030

Photosynthesis > photophosphorylation > photosystem I > PS-I complex > component PsaD (2):
- Sp1g02150
- Sp6g02800

Photosynthesis > photophosphorylation > photosystem I > PS-I complex > component PsaE (2):
Sp3g33490, Sp7g26760

Photosynthesis > photophosphorylation > photosystem I > PS-I complex > component PsaF (1):
- Sp1g27160

Photosynthesis > photophosphorylation > photosystem I > PS-I complex > component PsaG (1):
- Sp1g41280

Photosynthesis > photophosphorylation > photosystem I > PS-I complex > component PsaH (2):
Sp3g14500, Sp1g38770

Identifier: 1.1.4.2
Parent bin: Photosynthesis > photophosphorylation > photosystem I
Child terms with annotated genes: Photosynthesis > photophosphorylation > photosystem I > PS-I complex > component PsaK (2); Photosynthesis > photophosphorylation > photosystem I > PS-I complex > component PsaL (1); Photosynthesis > photophosphorylation > photosystem I > PS-I complex > component PsaN (1); Photosynthesis > photophosphorylation > photosystem I > PS-I complex > component PsaO (1); Photosynthesis > photophosphorylation > photosystem I > PS-I complex > component PsaD (2); Photosynthesis > photophosphorylation > photosystem I > PS-I complex > component PsaE (2); Photosynthesis > photophosphorylation > photosystem I > PS-I complex > component PsaF (1); Photosynthesis > photophosphorylation > photosystem I > PS-I complex > component PsaG (1); Photosynthesis > photophosphorylation > photosystem I > PS-I complex > component PsaH (2)
